# Protein processing in endoplasmic reticulum - Fusarium poae
KEGG pathway fpoa04141
Organism: Fusarium poae (Eukaryotes > Fungi > Ascomycetes > Sordariomycetes)
Genes are placed on KEGG's reference pathway by orthology. The organism may not use every step.
Class: Genetic Information Processing > Folding, sorting and degradation

## Interactions and regulation (reference wiring, genes placed by orthology)
  Key: -> activation, -| inhibition, => induced expression, =| repressed expression, --- binding, -+- dissociation, ..> indirect effect, -/- lost interaction, ... state change.
  SEC13/SEC31 --- SEC23/SEC24/FPOAC1_009521 [SEC24]; SAR1
  ERO1 -> ERP38 group (ERP38, FPOAC1_001339 [PDIA1], FPOAC1_012315 [PDIA6], FPOAC1_009158 [EPS1])
  FPOAC1_000956 [BCAP31] --- SEC61/SBH1/FPOAC1_005024 [SEC61G]
  FPOAC1_003521 [UBXN1_4]/FPOAC1_008823 [NSFL1C] --- CDC48
  NPL4 --- CDC48; FPOAC1_009239 [UFD1]

## Genes
  SEC61 (FPOAC1_012788): translocon subunit [K10956]
  SBH1 (FPOAC1_001636): Arf guanine nucleotide exchange factor sbh1 [K09481]
  FPOAC1_005024: hypothetical protein [K07342]
  FPOAC1_009161: hypothetical protein [K12275]
  FPOAC1_010369: hypothetical protein [K09540]
  FPOAC1_000518: hypothetical protein [K12666]
  FPOAC1_012276: hypothetical protein [K12667]
  FPOAC1_010854: hypothetical protein [K12668]
  FPOAC1_002944: hypothetical protein [K12669]
  FPOAC1_000164: hypothetical protein [K12670]
  STT3 (FPOAC1_000451): oligosaccharyl transferase stt3 subunit [K07151; EC 2.4.99.18]
  FPOAC1_008470: hypothetical protein [K01228; EC 3.2.1.106]
  FPOAC1_001255: hypothetical protein [K14001]
  FPOAC1_009545: hypothetical protein [K09486]
  GRP78 (FPOAC1_012193): 78 kDa glucose-regulated protein [K09490; EC 5.6.1.10]
  FPOAC1_011788: hypothetical protein [K09523]
  FPOAC1_003494: hypothetical protein [K14002]
  FPOAC1_008936: hypothetical protein [K05546; EC 3.2.1.207]
  FPOAC1_004175: hypothetical protein [K08288]
  FPOAC1_000512: hypothetical protein [K08054]
  FPOAC1_000686: hypothetical protein [K01230; EC 3.2.1.113]
  FPOAC1_002001: hypothetical protein [K01230; EC 3.2.1.113]
  FPOAC1_003007: hypothetical protein [K01230; EC 3.2.1.113]
  FPOAC1_006345: hypothetical protein [K01230; EC 3.2.1.113]
  FPOAC1_007799: hypothetical protein [K01230; EC 3.2.1.113]
  FPOAC1_009296: hypothetical protein [K01230; EC 3.2.1.113]
  FPOAC1_000637: hypothetical protein [K23741; EC 3.2.1.209]
  FPOAC1_011026: hypothetical protein [K10082]
  FPOAC1_002651: hypothetical protein [K10080]
  SAR1 (FPOAC1_010371): COPII coat GTPase [K07953; EC 3.6.5.-]
  SEC13 (FPOAC1_012425): GTPase-activating protein S13 [K14004]
  SEC31 (FPOAC1_009249): protein transport protein S31 [K14005]
  SEC23 (FPOAC1_002029): GTPase-activating protein S23 [K14006]
  SEC24 (FPOAC1_009381): COPII subunit [K14007]
  FPOAC1_009521: hypothetical protein [K14007]
  FPOAC1_011737: hypothetical protein [K11718; EC 2.4.1.-]
  FPOAC1_001339: hypothetical protein [K09580; EC 5.3.4.1]
  ERP38 (FPOAC1_010956): Protein disulfide-isomerase erp38 [K09584; EC 5.3.4.1]
  FPOAC1_012315: hypothetical protein [K09584; EC 5.3.4.1]
  FPOAC1_009158: hypothetical protein [K13996; EC 5.3.4.1]
  ERO1 (FPOAC1_007781): endoplasmic oxidoreductin-1 [K10976; EC 1.8.4.-]
  YOS1 (FPOAC1_006929): Protein transport protein yos1 [K10088]
  FPOAC1_000956: hypothetical protein [K14009]
  FPOAC1_002729: hypothetical protein [K13989]
  FPOAC1_010977: hypothetical protein [K13989]
  FPOAC1_003521: hypothetical protein [K24348]
  FPOAC1_008823: hypothetical protein [K14012]
  CDC48 (FPOAC1_008134): AAA ATPase cdc48 [K13525]
  NPL4 (FPOAC1_001305): nuclear protein localization protein 4 [K14015]
  FPOAC1_009239: hypothetical protein [K14016]
  HSPS1 (FPOAC1_000884): Heat shock 70 kDa protein [K03283]
  SSB1_2 (FPOAC1_000981): Heat shock protein ssb1 [K03283]
  FPOAC1_006568: hypothetical protein [K09503]
  FPOAC1_010566: hypothetical protein [K09503]
  FPOAC1_001743: hypothetical protein [K09518]
  FPOAC1_002148: hypothetical protein [K04079]
  FES1 (FPOAC1_011116): hsp70 nucleotide exchange factor fes1 [K09562]
  FPOAC1_011765: hypothetical protein [K13719; EC 3.1.2.-]
  FPOAC1_005163: hypothetical protein [K14018]
  FPOAC1_010506: hypothetical protein [K10839]
  FPOAC1_000782: hypothetical protein [K04523]
  PNG1 (FPOAC1_000275): peptide-N4-(N-acetyl-beta- glucosaminyl)asparagine amidase [K01456; EC 3.5.1.52]
  FPOAC1_001678: hypothetical protein [K10597; EC 2.3.2.27]
  FPOAC1_009204: hypothetical protein [K03237]
  FPOAC1_008740: hypothetical protein [K08852; EC 2.7.11.1, 3.1.26.-]
  FPOAC1_010289: hypothetical protein [K10661; EC 2.3.2.27]
  FPOAC1_011258: hypothetical protein [K10578; EC 2.3.2.23]
  FPOAC1_004382: hypothetical protein [K04554; EC 2.3.2.23]
  FPOAC1_012019: hypothetical protein [K10575; EC 2.3.2.23]
  UBC7 (FPOAC1_008941): Ubiquitin-conjugating enzyme E2 7 [K04555; EC 2.3.2.23]
  FPOAC1_008599: hypothetical protein [K14022]
  FPOAC1_001990: hypothetical protein [K10601; EC 2.3.2.27]
  FPOAC1_000967: hypothetical protein [K14026]
  FPOAC1_011975: hypothetical protein [K09561; EC 2.3.2.27]
  UBC1 (FPOAC1_009528): Ubiquitin-conjugating enzyme E2 1 [K06689; EC 2.3.2.23]
  RBX1 (FPOAC1_002619): RING-box protein 1 [K03868; EC 2.3.2.32]
  FPOAC1_012037: hypothetical protein [K03347]
  SCON3 (FPOAC1_010669): E3 ubiquitin ligase complex SCF subunit scon-3 [K03094]
